Organism: Verticillium nonalfalfae. Proteins placed by automatic annotation (unreviewed entries).

Sub-pathway: 4-aminobenzoate from chorismate
Step 1 of 2: aminodeoxychorismate synthase (EC 2.6.1.85). Genes: D7B24_007094 (A0A3M9Y7Y9)
  chorismate + L-glutamine = 4-amino-4-deoxychorismate + L-glutamate [RHEA:11672]

Sub-pathway: 7,8-dihydrofolate from 2-amino-4-hydroxy-6-hydroxymethyl-7,8-dihydropteridine diphosphate and 4-aminobenzoate
Step 1 of 2: dihydropteroate synthase (EC 2.5.1.15); 2-amino-4-hydroxy-6-hydroxymethyldihydropteridine diphosphokinase (EC 2.7.6.3); dihydroneopterin aldolase (EC 4.1.2.25). Genes: FOL1 (D7B24_004103, A0A3M9XV93)
  (7,8-dihydropterin-6-yl)methyl diphosphate + 4-aminobenzoate = 7,8-dihydropteroate + diphosphate [RHEA:19949]
  6-hydroxymethyl-7,8-dihydropterin + ATP = (7,8-dihydropterin-6-yl)methyl diphosphate + AMP + H(+) [RHEA:11412]
  7,8-dihydroneopterin = 6-hydroxymethyl-7,8-dihydropterin + glycolaldehyde [RHEA:10540]

Not placed at a step:
Other members. Genes: DFR1 (D7B24_006576, A0A3M9Y9I2)

Pathway: tetrahydrofolate biosynthesis (cofactor biosynthesis) in Verticillium nonalfalfae.
